# Cfap77
Organism: Mus musculus (translated from human by orthology)
Evidence: text mining, prediction, high-throughput screens or automatic expansion of pathway diagrams; not curated as such by hand
Identifier: A0A087WRI3
Protein name: Cilia- and flagella-associated protein 77

Text-mined or predicted regulation:
- Runx1 regulates transcription of Cfap77 [PAZAR, DoRothEA confidence D; PMID 20019798]
- Znf263 (Zinc finger protein 263) regulates transcription of Cfap77 [PAZAR, DoRothEA confidence D; PMID 19887448]
- Transcription factors without a cited paper, each regulates transcription of Cfap77: Ctcf, E2f1, Egr1, Esr1, Ets1, Foxa1, Gata3, Hnf4a, Prdm14, Stat1, Tfap2c [PAZAR, DoRothEA confidence D]; Ep300 [ENCODE-proximal]